Organism: Sequoiadendron giganteum
Source: MapMan bin assignment (PLAZA 5.0)

Subgroup 1 (6):
SEGI_19117, SEGI_12221, SEGI_06860, SEGI_34083, SEGI_33402, SEGI_35190

Class-A endo-1,4-beta-glucanase (3):
SEGI_05065, SEGI_24245, SEGI_34283

MapMan bin: Cell wall organisation > cellulose > cellulose synthase complex (CSC) > CSC components
Identifier: 21.1.1.1
Parent bin: Cell wall organisation > cellulose > cellulose synthase complex (CSC)
Child terms with annotated genes: Cell wall organisation > cellulose > cellulose synthase complex (CSC) > CSC components > cellulose synthase (CesA) (6); Cell wall organisation > cellulose > cellulose synthase complex (CSC) > CSC components > class-A endo-1,4-beta-glucanase (KOR) (3)
